Pathway: Chlorocyclohexane and chlorobenzene degradation - Vreelandella venusta MA-ZP17-13
KEGG pathway hvn00361
Organism: Vreelandella venusta MA-ZP17-13 (Prokaryotes > Bacteria > other Gammaproteobacteria > Vreelandella)
Derived from the reference map by orthology, which does not show that the pathway is active here.
Class: Metabolism > Xenobiotics biodegradation and metabolism

Reactions
* Chloroacetic acid => Glycolate. Chloroacetic acid + H2O <=> Glycolate + Hydrochloric acid (R05287, EC 3.8.1.2). Catalysed by 2-haloacid dehalogenase: EI420_15800.
* 4-Chlorocatechol => 3-Chloro-cis,cis-muconate. 4-Chlorocatechol + Oxygen <=> 3-Chloro-cis,cis-muconate (R04258, EC 1.13.11.1). Catalysed by catechol 1,2-dioxygenase: catA (EI420_19815).
* 3-Chloro-cis,cis-muconate => Protoanemonin. 3-Chloro-cis,cis-muconate <=> Protoanemonin + Hydrochloric acid + CO2 (R05390, EC 5.5.1.1). Catalysed by muconate cycloisomerase: EI420_19825.
* Tetrachlorocatechol => Tetrachloro-cis,cis-muconate. Tetrachlorocatechol + Oxygen <=> Tetrachloro-cis,cis-muconate (R09134, EC 1.13.11.1). Catalysed by catechol 1,2-dioxygenase: catA.
